One subsystem of Hypericibacter-adhaerens (paromita98/RECONSTRUCTION-OF-GENOME-SCALE-METABOLIC-MODEL), a genome-scale metabolic model of Hypericibacter adhaerens: 23 reactions and 8 genes.

- NAD + L-Malate <-> H+ + NADH + Oxaloacetate in the cytosol. (S)-malate:NAD+ oxidoreductase (EC 1.1.1.37), encoded by NZ_CP042582_1_4872494_4873447 or NZ_CP042582_1_5237069_5236122.
- H2O + Acetyl-CoA + Oxaloacetate -> H+ + CoA + Citrate in the cytosol. acetyl-CoA:oxaloacetate C-acetyltransferase (thioester-hydrolysing) (EC 2.3.3.3, 2.3.3.16, 2.3.3.1, 4.1.3.7), no gene assigned.
- Citrate <-> Isocitrate in the cytosol. citrate hydroxymutase (EC 4.2.1.3, 4.2.1.4), no gene assigned.
- NAD + Isocitrate -> CO2 + NADH + 2-Oxoglutarate in the cytosol. Isocitrate:NAD+ oxidoreductase (decarboxylating) (EC 1.1.1.87, 1.1.1.286), encoded by NZ_CP042582_1_3213903_3212848.
- Isocitrate <-> H2O + cis-Aconitate in the cytosol. isocitrate hydro-lyase (cis-aconitate-forming) (EC 4.2.1.3, 4.2.1.4), no gene assigned.
- Citrate <-> H2O + cis-Aconitate in the cytosol. citrate hydro-lyase (cis-aconitate-forming) (EC 4.2.1.3, 4.2.1.4), no gene assigned.
- D-threo-Isocitric acid <-> H2O + cis-Aconitate in the cytosol. isocitrate hydro-lyase (cis-aconitate-forming) (EC 4.2.1.3, 4.2.1.4), no gene assigned.
- D-erythro-Isocitric acid <-> H2O + cis-Aconitate in the cytosol. isocitrate hydro-lyase (cis-aconitate-forming) (EC 4.2.1.3, 4.2.1.4), no gene assigned.
- Citrate <-> D-threo-Isocitric acid in the cytosol. citrate hydroxymutase (EC 4.2.1.3, 4.2.1.4), no gene assigned.
- Citrate <-> D-erythro-Isocitric acid in the cytosol. citrate hydroxymutase (EC 4.2.1.3, 4.2.1.4), no gene assigned.
- L-Malate <-> H2O + Fumarate in the cytosol. (S)-malate hydro-lyase (fumarate-forming) (EC 4.2.1.2), encoded by NZ_CP042582_1_1360981_1359605.
- Fumarate + Menaquinol 8 -> Succinate + Menaquinone 8 in the cytosol. fumarate reductase (EC 1.3.5.1), encoded by NZ_CP042582_1_5242369_5241689 or NZ_CP042582_1_5247734_5245953.
- ATP + CoA + Succinate <-> Phosphate + ADP + Succinyl-CoA in the cytosol. Succinate:CoA ligase (ADP-forming) (EC 6.2.1.5), encoded by NZ_CP042582_1_5234652_5233786 and NZ_CP042582_1_5235821_5234664.
- CoA + GTP + Succinate -> Phosphate + GDP + Succinyl-CoA in the cytosol. Succinate:CoA ligase (GDP-forming) (EC 6.2.1.4), encoded by NZ_CP042582_1_5234652_5233786 and NZ_CP042582_1_5235821_5234664.
- CoA + Succinate + ITP -> Phosphate + Succinyl-CoA + IDP in the cytosol. Succinate:CoA ligase (IDP-forming) (EC 6.2.1.4), encoded by NZ_CP042582_1_5234652_5233786 and NZ_CP042582_1_5235821_5234664.
- H+ + CoA + ITP + Itaconate <-> Phosphate + IDP + Itaconyl-CoA in the cytosol. Itaconate:CoA ligase (IDP-forming) (EC 6.2.1.4), encoded by NZ_CP042582_1_5234652_5233786 and NZ_CP042582_1_5235821_5234664.
- H+ + ATP + CoA + Itaconate <-> Phosphate + ADP + Itaconyl-CoA in the cytosol. Itaconate:CoA ligase (ADP-forming) (EC 6.2.1.5), encoded by NZ_CP042582_1_5234652_5233786 and NZ_CP042582_1_5235821_5234664.
- H+ + CoA + GTP + Itaconate <-> Phosphate + GDP + Itaconyl-CoA in the cytosol. Itaconate:CoA ligase (GDP-forming) (EC 6.2.1.4), encoded by NZ_CP042582_1_5234652_5233786 and NZ_CP042582_1_5235821_5234664.
- Succinate + Ubiquinone-8 -> Fumarate + Ubiquinol-8 in the cytosol. fumarate reductase complex (i.e. FRD, involved in anaerobic respiration, repressed in aerobic respiration) (EC 1.3.5.1), encoded by NZ_CP042582_1_5242369_5241689 or NZ_CP042582_1_5247734_5245953.
- Fumarate + 2-Demethylmenaquinol 8 -> Succinate + 2-Demethylmenaquinone 8 in the cytosol. fumarate reductase (EC 1.3.5.1), encoded by NZ_CP042582_1_5242369_5241689 or NZ_CP042582_1_5247734_5245953.
- Succinate + Ubiquinone-6 -> Fumarate + Ubiquinol-6 in the cytosol. Succinic dehydrogenase (EC 1.3.5.1), encoded by NZ_CP042582_1_5242369_5241689 or NZ_CP042582_1_5247734_5245953.
- Fumarate [cytosol] + mql7 [extracellular space] <-> Succinate [cytosol] + Menaquinone 7 [extracellular space]. succinate dehydrogenase (menaquinol 7:0 proton) (EC 1.3.5.1), encoded by NZ_CP042582_1_5242369_5241689 or NZ_CP042582_1_5247734_5245953.
- Fumarate [cytosol] + methymenaquinol 7 [extracellular space] -> Succinate [cytosol] + methylmenaquinone 7 [extracellular space]. succinate dehydrogenase (methylmenaquinol 7: 0proton) (EC 1.3.5.1), encoded by NZ_CP042582_1_5242369_5241689 or NZ_CP042582_1_5247734_5245953.

Subsystem: TCA cycle III (animals)